Pathway: Protein export - Hyphomicrobium sp. MC1
KEGG pathway hmc03060
Organism: Hyphomicrobium sp. MC1 (Prokaryotes > Bacteria > Alphaproteobacteria > Hyphomicrobium)
Genes are placed on KEGG's reference pathway by orthology. The organism may not use every step.
Class: Genetic Information Processing > Folding, sorting and degradation

The protein export is the active transport of proteins from the cytoplasm to the exterior of the cell, or to the periplasmic compartment in Gram-negative bacteria. The sec dependent pathway is the general protein export system that transports newly synthesized proteins into or across the cell membrane. The translocation channel is formed from a conserved trimeric membrane protein complex, called the Sec61/SecY complex. The twin-arginine translocation (Tat) pathway is another protein transport system that transports folded proteins in bacteria, archaea, and chloroplasts. Many Tat systems comprise three functionally different membrane proteins, TatA, TatB, and TatC, but TatA and TatE seem to have overlapping functions, with TatA having by far the more important role.

Genes
* secY (HYPMC_2554): preprotein translocase, membrane subunit [K03076]
* HYPMC_2589: Putative SecE subunit of protein translocation complex preprotein, (across inner membrane), (General Secretory Pathway) [K03073]
* HYPMC_1597: Preprotein translocase, SecG subunit [K03075]
* HYPMC_2675: putative protein-export membrane protein, SecD/SecF family [K03074]
* HYPMC_2676: putative protein-export membrane protein, SecD/SecF family [K12257]
* yajC (HYPMC_2677): preprotein translocase, auxillary membrane component (General Secretory Pathway), YajC subunit [K03210]
* oxaA (HYPMC_4876): transmembrane protein, OxaA-like, preprotein translocase component [K03217]
* secA (HYPMC_4426): preprotein translocase, ATPase subunit [K03070; EC 7.4.2.8]
* secB (HYPMC_4564): Protein-export protein secB [K03071]
* ffh (HYPMC_4620): signal recognition particle protein, GTPase [K03106; EC 3.6.5.4]
* HYPMC_misc_RNA_7: SRP_bact [K01983]
* ftsY (HYPMC_4625): Cell division protein FtsY homolog [K03110]
* tatA (HYPMC_2688): Sec-independent protein translocase protein tatA/E homolog [K03116]
* tatB (HYPMC_2687): Sec-independent protein translocase protein tatB homolog [K03117]
* tatC (HYPMC_2686): Sec-independent protein translocase protein [K03118]
* HYPMC_1177: signal peptidase I (SPase I) (leader peptidase I) [K03100; EC 3.4.21.89]
* lspA (HYPMC_3846): Lipoprotein signal peptidase [K03101; EC 3.4.23.36]
